Organism: Solanum tuberosum
Source: MapMan bin assignment (Mercator4 v7, UniTato)

Genes assigned to this bin (1):
- Soltu.DM.10G016620

MapMan bin: 1 > 1 > 8 > 1 > 4 > 1
Identifier: 1.1.8.1.4.1
Parent bin: Photosynthesis > photophosphorylation > chlororespiration > NADH dehydrogenase-like (NDH) complex > lumen subcomplex L
